Lysine biosynthesis - Leptospira kirschneri
KEGG pathway lkr00300
Organism: Leptospira kirschneri (Prokaryotes > Bacteria > Spirochaetota > Leptospira)
Derived from the reference map by orthology, which does not show that the pathway is active here.
Class: Metabolism > Amino acid metabolism

Lysine biosynthesis, DAP aminotransferase pathway, aspartate => lysine (module M00527, complete in this genome)
1. L-Aspartate => 4-Phospho-L-aspartate. ATP + L-Aspartate <=> ADP + 4-Phospho-L-aspartate (R00480, EC 2.7.2.4). Catalysed by aspartate kinase: FH602_02795.
2. 4-Phospho-L-aspartate => L-Aspartate 4-semialdehyde. L-Aspartate 4-semialdehyde + Orthophosphate + NADP+ <=> 4-Phospho-L-aspartate + NADPH + H+ (R02291, EC 1.2.1.11). Catalysed by aspartate-semialdehyde dehydrogenase: asd (FH602_00810).
3. L-Aspartate 4-semialdehyde => (2S,4S)-4-Hydroxy-2,3,4,5-tetrahydrodipicolinate. L-Aspartate 4-semialdehyde + Pyruvate <=> (2S,4S)-4-Hydroxy-2,3,4,5-tetrahydrodipicolinate + H2O (R10147, EC 4.3.3.7). Catalysed by 4-hydroxy-tetrahydrodipicolinate synthase: dapA (FH602_12705).
4. (2S,4S)-4-Hydroxy-2,3,4,5-tetrahydrodipicolinate => 2,3,4,5-Tetrahydrodipicolinate. 2,3,4,5-Tetrahydrodipicolinate + NAD+ + H2O <=> (2S,4S)-4-Hydroxy-2,3,4,5-tetrahydrodipicolinate + NADH + H+ (R04198, EC 1.17.1.8). Catalysed by 4-hydroxy-tetrahydrodipicolinate reductase: dapB (FH602_12710). Alternatively: 2,3,4,5-Tetrahydrodipicolinate + NADP+ + H2O <=> (2S,4S)-4-Hydroxy-2,3,4,5-tetrahydrodipicolinate + NADPH + H+ (R04199, EC 1.17.1.8). Catalysed by 4-hydroxy-tetrahydrodipicolinate reductase: dapB.
5. 2,3,4,5-Tetrahydrodipicolinate <=> LL-2,6-Diaminoheptanedioate. LL-2,6-Diaminoheptanedioate + 2-Oxoglutarate <=> 2,3,4,5-Tetrahydrodipicolinate + L-Glutamate + H2O (R07613, EC 2.6.1.83). Catalysed by LL-diaminopimelate aminotransferase: FH602_09135.
6. LL-2,6-Diaminoheptanedioate <=> meso-2,6-Diaminoheptanedioate (R02735, EC 5.1.1.7). Catalysed by diaminopimelate epimerase: dapF (FH602_05915).
7. meso-2,6-Diaminoheptanedioate => L-Lysine. meso-2,6-Diaminoheptanedioate <=> L-Lysine + CO2 (R00451, EC 4.1.1.20). Catalysed by diaminopimelate decarboxylase: FH602_13145.

Further reactions
- N-Succinyl-2-L-amino-6-oxoheptanedioate <=> N-Succinyl-LL-2,6-diaminoheptanedioate. N-Succinyl-LL-2,6-diaminoheptanedioate + 2-Oxoglutarate <=> N-Succinyl-2-L-amino-6-oxoheptanedioate + L-Glutamate (R04475, EC 2.6.1.17). Catalysed by acetylornithine/N-succinyldiaminopimelate aminotransferase: FH602_17400.
- meso-2,6-Diaminoheptanedioate => UDP-N-acetylmuramoyl-L-alanyl-gamma-D-glutamyl-meso-2,6-diaminopimelate. ATP + UDP-N-acetylmuramoyl-L-alanyl-D-glutamate + meso-2,6-Diaminoheptanedioate <=> ADP + Orthophosphate + UDP-N-acetylmuramoyl-L-alanyl-gamma-D-glutamyl-meso-2,6-diaminopimelate (R02788, EC 6.3.2.13). Catalysed by UDP-N-acetylmuramoyl-L-alanyl-D-glutamate--2,6-diaminopimelate ligase: FH602_17900.
- UDP-N-acetylmuramoyl-L-alanyl-gamma-D-glutamyl-meso-2,6-diaminopimelate => UDP-N-acetylmuramoyl-L-alanyl-D-glutamyl-6-carboxy-L-lysyl-D-alanyl-D-alanine. ATP + UDP-N-acetylmuramoyl-L-alanyl-gamma-D-glutamyl-meso-2,6-diaminopimelate + D-Alanyl-D-alanine <=> ADP + Orthophosphate + UDP-N-acetylmuramoyl-L-alanyl-D-glutamyl-6-carboxy-L-lysyl-D-alanyl-D-alanine (R04617, EC 6.3.2.10). Catalysed by UDP-N-acetylmuramoyl-tripeptide--D-alanyl-D-alanine ligase: FH602_14920.
- L-Homoserine <=> L-Aspartate 4-semialdehyde. L-Homoserine + NAD+ <=> L-Aspartate 4-semialdehyde + NADH + H+ (R01773, EC 1.1.1.3). Catalysed by homoserine dehydrogenase: FH602_07845.
- L-Homoserine <=> L-Aspartate 4-semialdehyde. L-Homoserine + NADP+ <=> L-Aspartate 4-semialdehyde + NADPH + H+ (R01775, EC 1.1.1.3). Catalysed by homoserine dehydrogenase: FH602_07845.

Modules complete in this genome
- Lysine biosynthesis, DAP aminotransferase pathway, aspartate => lysine (M00527)
